Proline biosynthesis in Treponema pallidum sub pallidum Sea 81-4

Genome GCF_000604125.1 (Spirochaetota); 2 of 4 orthologous groups present.

- ProA, Gamma-glutamyl phosphate reductase (COG0014; EC 1.2.1.41): TPSEA814_RS01730 (WP_014342789.1, 428 aa)
  L-glutamate 5-semialdehyde + phosphate + NADP(+) = L-glutamyl 5-phosphate + NADPH + H(+)
- ProC, Pyrroline-5-carboxylate reductase (COG0345; EC 1.5.1.2): TPSEA814_RS03955 (WP_010882242.1, 263 aa)
  (1) L-proline + NAD(+) = (S)-1-pyrroline-5-carboxylate + NADH + 2 H(+). (2) L-proline + NADP(+) = (S)-1-pyrroline-5-carboxylate + NADPH + 2 H(+)
Not found in this genome: ProB (COG0263), OCDMu (COG2423)
